RNA processing > organelle machinery > pre-mRNA splicing > plastidial RNA splicing > splicing factor (HPE1)
Cenchrus purpureus, MapMan bin assignment (PLAZA 5.0)

Identifier: 16.11.4.1.6
Parent bin: RNA processing > organelle machinery > pre-mRNA splicing > plastidial RNA splicing

Genes assigned to this bin (1):
- GWHGAORA016238
